MapMan bin: Protein modification > phosphorylation > TKL protein kinase superfamily > LRR-VI protein kinase families > protein kinase (LRR-VI-1)
Species: Tarenaya hassleriana
Database: MapMan bin assignment (PLAZA 5.0)
Identifier: 18.4.1.6.1
Parent bin: Protein modification > phosphorylation > TKL protein kinase superfamily > LRR-VI protein kinase families

Genes assigned to this bin (5):
- THA.LOC104798950
- THA.LOC104801787
- THA.LOC104802379
- THA.LOC104802879
- THA.LOC104820788
